Heme O biosynthesis in Duganella fentianensis

Class: Porphyrin-containing compound metabolism. Proteins placed by automatic annotation (unreviewed entries).

Sub-pathway: heme O from protoheme
Step 1 of 1: heme o synthase (EC 2.5.1.141). Genes: ctaB (GTP23_17905, A0A845I0C1)
  heme b + (2E,6E)-farnesyl diphosphate + H2O = Fe(II)-heme o + diphosphate [RHEA:28070]
